Lyases: carbon-nitrogen lyases (EC 4.3) in the metabolic network seed_Opt243277_1 of Vibrio cholerae serotype O1 (strain ATCC 39315 / El Tor Inaba N16961)

- D-serine ammonia-lyase (rxn00166): D-serine => pyruvate + NH4(+) [cytoplasm]. Genes: peg.3602. EC 4.3.1.18
- L-threonine ammonia-lyase (2-oxobutanoate-forming) (rxn00737): L-threonine => 2-oxobutanoate + NH4(+) [cytoplasm]. Genes: peg.27. EC 4.3.1.19, 4.3.1.17
- L-Aspartate-4-semialdehyde hydro-lyase (adding pyruvate and cyclizing) (rxn01644): pyruvate + L-aspartate 4-semialdehyde => H(+) + (S)-2,3-dihydrodipicolinate + 2 H2O [cytoplasm]. Genes: peg.2129. EC 4.3.3.7
- 2-(Nomega-L-arginino)succinate arginine-lyase (fumarate-forming) (rxn00802): H(+) + fumarate + L-arginine <=> Argininosuccinic acid [cytoplasm]. Genes: peg.2610. EC 4.3.2.1
- L-serine ammonia-lyase (rxn00165): L-serine => pyruvate + NH4(+) [cytoplasm]. Genes: peg.1286 or peg.3396. EC 4.3.1.17, 4.3.1.19
- R04558 (rxn03135): 5-[(5-phospho-1-deoxy-D-ribulos-1-ylimino)methylamino]-1-(5-phospho-beta-D-ribosyl)imidazole-4-carboxamide + L-glutamine => 5-amino-1-(5-phospho-beta-D-ribosyl)imidazole-4-carboxamide + D-erythro-1-(imidazol-4-yl)glycerol 3-phosphate + H(+) + L-glutamate [cytoplasm]. Genes: peg.1122 and peg.1124. EC 4.3.2.10
- 1-(5'-Phosphoribosyl)-5-amino-4-(N-succinocarboxamide)-imidazole AMP-lyase (rxn03136): 5-amino-1-(5-phospho-beta-D-ribosyl)imidazole-4-carboxamide + fumarate <=> (2S)-2-[5-amino-1-(5-phospho-beta-D-ribosyl)imidazole-4-carboxamido]succinate [cytoplasm]. Genes: peg.1112. EC 4.3.2.2
- N6-(1,2-dicarboxyethyl)AMP AMP-lyase (fumarate-forming) (rxn00800): N6-(1,2-Dicarboxyethyl)-AMP <=> AMP + 4 H(+) + fumarate [cytoplasm]. Genes: peg.1112. EC 4.3.2.2
- L-histidine ammonia-lyase (urocanate-forming) (rxn00867): L-histidine => trans-urocanate + NH4(+) [cytoplasm]. Genes: peg.1188. EC 4.3.1.3
- L-Aspartate ammonia-lyase (rxn00347): L-aspartate <=> NH4(+) + fumarate [cytoplasm]. Genes: peg.2667. EC 4.3.1.1
